MapMan bin: RNA biosynthesis > transcriptional regulation > C2C2 transcription factor superfamily > transcription factor (BBX-DBB)
Species: Hordeum vulgare
Database: MapMan bin assignment (PLAZA 5.0)
Identifier: 15.5.1.1
Parent bin: RNA biosynthesis > transcriptional regulation > C2C2 transcription factor superfamily

Genes assigned to this bin (9):
- Horvu_MOREX_2H01G513100
- Horvu_MOREX_2H01G564100
- Horvu_MOREX_3H01G170500
- Horvu_MOREX_5H01G478700
- Horvu_MOREX_6H01G188900
- Horvu_MOREX_6H01G326800
- Horvu_MOREX_6H01G362500
- Horvu_MOREX_7H01G114400
- Horvu_MOREX_7H01G536000
